Cellular respiration > oxidative phosphorylation > cytochrome c oxidase complex > accessory assembly components > component COX16
Solanum lycopersicum, MapMan bin assignment (PLAZA 5.0)

Identifier: 2.4.5.2.4
Parent bin: Cellular respiration > oxidative phosphorylation > cytochrome c oxidase complex > accessory assembly components

Genes assigned to this bin (1):
- LOC101255366 (uncharacterized LOC101255366)
